Xylene degradation - Leptospira tipperaryensis
KEGG pathway laj00622
Organism: Leptospira tipperaryensis (Prokaryotes > Bacteria > Spirochaetota > Leptospira)
The steps and any description are KEGG's general ones. This genome's genes are matched to them by orthology.
Class: Metabolism > Xenobiotics biodegradation and metabolism

Reactions:
- 4-Hydroxy-2-oxopentanoate => Pyruvate + Acetaldehyde. Acetaldehyde + Pyruvate <=> 4-Hydroxy-2-oxopentanoate (R00750, EC 4.1.3.39). Catalysed by 4-hydroxy 2-oxovalerate aldolase: A0128_07455.
- 2-Hydroxy-5-methyl-cis,cis-muconate <=> 2-Oxo-5-methyl-cis-muconate (R05389, EC 5.3.2.6). Catalysed by 4-oxalocrotonate tautomerase: A0128_14860, A0128_04555, A0128_10045.
